Organism: Allocatelliglobosispora scoriae. Proteins placed by automatic annotation (unreviewed entries).

Member: coproporphyrinogen III oxidase (coproporphyrin-forming) (EC 1.3.3.15). Genes: F4553_005866 (A0A841C063)
  coproporphyrinogen III + 3 O2 = coproporphyrin III + 3 H2O2 [RHEA:43436]
Member: coproporphyrin ferrochelatase (EC 4.99.1.9). Genes: cpfC (F4553_002579, A0A841BQV9)
  Fe-coproporphyrin III + 2 H(+) = coproporphyrin III + Fe(2+) [RHEA:49572]

Pathway: protoheme biosynthesis (porphyrin-containing compound metabolism) in Allocatelliglobosispora scoriae.
